Organism: Homo sapiens

Components:
LHX8 (LIM/homeobox protein Lhx8, UniProt Q68G74)
FIGLA (Factor in the germline alpha, UniProt Q6QHK4)

hu.MAP: huMAP3_02049.1
Evidence: machine learning method evidence used in automatic assertion (ECO:0008004)

Complex: Predicted complex FIGLA-LHX8
Complex Portal accession: CPX-25143